# Phenylalanine metabolism - Leptospira noguchii
KEGG pathway lno00360
Organism: Leptospira noguchii (Prokaryotes > Bacteria > Spirochaetota > Leptospira)
Derived from the reference map by orthology, which does not show that the pathway is active here.
Class: Metabolism > Amino acid metabolism

Reactions
- trans-Cinnamate => cis-3-(3-Carboxyethenyl)-3,5-cyclohexadiene-1,2-diol. trans-Cinnamate + Oxygen + NADH + H+ <=> cis-3-(3-Carboxyethenyl)-3,5-cyclohexadiene-1,2-diol + NAD+ (R06783, EC 1.14.12.19). Catalysed by 3-phenylpropionate/trans-cinnamate dioxygenase ferredoxin component: MAL08_02405.
- Phenylpropanoate => cis-3-(Carboxy-ethyl)-3,5-cyclo-hexadiene-1,2-diol. Phenylpropanoate + Oxygen + NADH + H+ <=> cis-3-(Carboxy-ethyl)-3,5-cyclo-hexadiene-1,2-diol + NAD+ (R06782, EC 1.14.12.19). Catalysed by 3-phenylpropionate/trans-cinnamate dioxygenase ferredoxin component: MAL08_02405.
- Phenylpyruvate <=> L-Phenylalanine. L-Phenylalanine + 2-Oxoglutarate <=> Phenylpyruvate + L-Glutamate (R00694, EC 2.6.1.1, 2.6.1.9). Catalysed by aspartate aminotransferase: MAL08_09595; histidinol-phosphate aminotransferase: hisC (MAL08_05845).
- 2-Phenylacetamide => Phenylacetic acid. 2-Phenylacetamide + H2O <=> Phenylacetic acid + Ammonia (R02540, EC 3.5.1.4). Catalysed by amidase: MAL08_12525.
